Anaplerotic Reactions in Phormidium ambiguum IAM M 71
Subsystem of EMBL GEMs Phormidium ambiguum IAM M 71, a genome-scale metabolic model of Phormidium ambiguum IAM M 71. It holds 5 reactions and 5 genes.
The model file names no subsystems; reactions are grouped by the subsystem or pathway that their identifiers have in BiGG, VMH, KEGG or MetaCyc, so a group may be only a fragment of its pathway.

1. Malic enzyme (NADP) (ME2), EC 1.1.1.40
   L-Malate + NADP+ => CO2 + NADPH + Pyruvate  (cytosol)
   Genes: WP_073594997.1

2. Inorganic diphosphatase (PPA), EC 3.6.1.1
   H2O + Diphosphate => H+ + 2 Phosphate  (cytosol)
   Genes: WP_073593148.1 or WP_073597113.1

3. Inorganic triphosphatase (PPA2), EC 3.6.1.25
   H2O + Inorganic triphosphate => H+ + Phosphate + Diphosphate  (cytosol)
   Genes: WP_073593148.1

4. Phosphoenolpyruvate carboxylase (PPC), EC 4.1.1.31
   CO2 + H2O + Phosphoenolpyruvate => H+ + Oxaloacetate + Phosphate  (cytosol)
   Genes: WP_073595106.1

5. Phosphoenolpyruvate carboxykinase (PPCK), EC 4.1.1.49
   ATP + Oxaloacetate => ADP + CO2 + Phosphoenolpyruvate  (cytosol)
   Genes: WP_084555110.1